Tetrahydrofolate biosynthesis in Providencia rustigianii DSM 4541

Class: Cofactor biosynthesis. Proteins placed by automatic annotation (unreviewed entries).

Sub-pathway: 2-amino-4-hydroxy-6-hydroxymethyl-7,8-dihydropteridine diphosphate from 7,8-dihydroneopterin triphosphate
Step 3 of 4: dihydroneopterin aldolase (EC 4.1.2.25); 7,8-dihydroneopterin epimerase (EC 5.1.99.8). Genes: folB (PROVRUST_06073, D1P1K2)
  7,8-dihydroneopterin = 6-hydroxymethyl-7,8-dihydropterin + glycolaldehyde [RHEA:10540]
  7,8-dihydroneopterin = 7,8-dihydromonapterin [RHEA:45328]

Sub-pathway: 7,8-dihydrofolate from 2-amino-4-hydroxy-6-hydroxymethyl-7,8-dihydropteridine diphosphate and 4-aminobenzoate
Step 1 of 2: dihydropteroate synthase (EC 2.5.1.15). Genes: folP (PROVRUST_06465, D1P2N8)
  (7,8-dihydropterin-6-yl)methyl diphosphate + 4-aminobenzoate = 7,8-dihydropteroate + diphosphate [RHEA:19949]
Step 2 of 2: tetrahydrofolate synthase (EC 6.3.2.17); dihydrofolate synthase (EC 6.3.2.12). Genes: folC (PROVRUST_07551, D1P5P3)
  (6S)-5,6,7,8-tetrahydrofolyl-(gamma-L-Glu)(n) + L-glutamate + ATP = (6S)-5,6,7,8-tetrahydrofolyl-(gamma-L-Glu)(n+1) + ADP + phosphate + H(+) [RHEA:10580]
  7,8-dihydropteroate + L-glutamate + ATP = 7,8-dihydrofolate + ADP + phosphate + H(+) [RHEA:23584]
  (6R)-5,10-methylenetetrahydrofolyl-(gamma-L-Glu)(n) + L-glutamate + ATP = (6R)-5,10-methylenetetrahydrofolyl-(gamma-L-Glu)(n+1) + ADP + phosphate + H(+) [RHEA:51912]
  10-formyltetrahydrofolyl-(gamma-L-Glu)(n) + L-glutamate + ATP = 10-formyltetrahydrofolyl-(gamma-L-Glu)(n+1) + ADP + phosphate + H(+) [RHEA:51904]

Sub-pathway: 5,6,7,8-tetrahydrofolate from 7,8-dihydrofolate
Step 1 of 1: dihydrofolate reductase (EC 1.5.1.3). Genes: folA (PROVRUST_06049, D1P1H8)
  (6S)-5,6,7,8-tetrahydrofolate + NADP(+) = 7,8-dihydrofolate + NADPH + H(+) [RHEA:15009]

Not placed at a step:
Other members. Genes: folK (PROVRUST_07142, D1P4J0)
